Organism: Chanos chanos. Proteins placed by automatic annotation (unreviewed entries).

Other members. Genes: phkb (A0A6J2UJR2), phka2 (A0A6J2V2S8), phka1a (A0A6J2VXA8)

Pathway: glycogen metabolism (glycan biosynthesis) in Chanos chanos.
